# Cytoskeleton organisation > microfilament network > actin polymerisation > actin capping protein heterodimer

Organism: Brassica rapa
Source: MapMan bin assignment (PLAZA 5.0)

Cytoskeleton organisation > microfilament network > actin polymerisation > actin capping protein heterodimer > component alpha (2):
BraA03t12591Z BraSC132t45500Z

Cytoskeleton organisation > microfilament network > actin polymerisation > actin capping protein heterodimer > component beta (1):
BraA07t31359Z

Identifier: 20.2.2.7
Parent bin: Cytoskeleton organisation > microfilament network > actin polymerisation
Child terms with annotated genes: Cytoskeleton organisation > microfilament network > actin polymerisation > actin capping protein heterodimer > component alpha (2); Cytoskeleton organisation > microfilament network > actin polymerisation > actin capping protein heterodimer > component beta (1)
